Pathway: alpha-Linolenic acid metabolism - Nocardioides panacis
KEGG pathway nps00592
Organism: Nocardioides panacis (Prokaryotes > Bacteria > Actinomycetota > Nocardioides)
Genes are placed on KEGG's reference pathway by orthology. The organism may not use every step.
Class: Metabolism > Lipid metabolism

Reactions
  OPC8-CoA => trans-2-Enoyl-OPC8-CoA. OPC8-CoA + FAD <=> trans-2-Enoyl-OPC8-CoA + FADH2 (R07888, EC 1.3.3.6). Catalysed by acyl-CoA oxidase: KRR39_17550.
  3-Oxo-OPC8-CoA => OPC6-CoA. OPC6-CoA + Acetyl-CoA <=> CoA + 3-Oxo-OPC8-CoA (R07891, EC 2.3.1.16). Catalysed by acetyl-CoA acyltransferase: KRR39_07020.
  OPC6-CoA => trans-2-Enoyl-OPC6-CoA. OPC6-CoA + FAD <=> trans-2-Enoyl-OPC6-CoA + FADH2 (R07892, EC 1.3.3.6). Catalysed by acyl-CoA oxidase: KRR39_17550.
  3-Oxo-OPC6-CoA => OPC4-CoA. OPC4-CoA + Acetyl-CoA <=> CoA + 3-Oxo-OPC6-CoA (R07895, EC 2.3.1.16). Catalysed by acetyl-CoA acyltransferase: KRR39_07020.
  OPC4-CoA => trans-2-Enoyl-OPC4-CoA. OPC4-CoA + FAD <=> trans-2-Enoyl-OPC4-CoA + FADH2 (R07896, EC 1.3.3.6). Catalysed by acyl-CoA oxidase: KRR39_17550.
  3-Oxo-OPC4-CoA => (+)-7-Isojasmonic acid CoA. (+)-7-Isojasmonic acid CoA + Acetyl-CoA <=> CoA + 3-Oxo-OPC4-CoA (R07899, EC 2.3.1.16). Catalysed by acetyl-CoA acyltransferase: KRR39_07020.
